Pathway: Penicillin and cephalosporin biosynthesis - Xanthomonas sp. SS
KEGG pathway xas00311
Organism: Xanthomonas sp. SS (Prokaryotes > Bacteria > other Gammaproteobacteria > Xanthomonas)
The steps and any description are KEGG's general ones. This genome's genes are matched to them by orthology.
Class: Metabolism > Biosynthesis of other secondary metabolites

Penicillins (Penams) and cephalosporins (cephems) are beta-lactam antibiotics containing 6-aminopenicillanate (6-APA) and 7-aminocephalosporanate (7-ACA) nuclei, respectively. 6-APA and 7-ACA are key intermediates for a variety of semisynthetic penicillin and cephalosporin derivatives. Penicillins are produced only by fungi, while cephalosporins (including cephamycins) are produced by fungi and bacteria. Both antibiotics are synthesized from L-2-aminoadipate, L-cysteine and L-valine through a common pathway. It starts with the condensation of these three amino acids by the non-ribosomal peptide synthetase to form the tripeptide delta-(L-2-aminoadipyl)-L-cysteinyl-D-valine (ACV). The linear ACV tripeptide is then converted to bicyclic isopenicillin N by isopenicillin N synthase, in which the beta-lactam ring is formed. Isopenicillin N is the branch point of penicillin and cephalosporin pathways.

Reactions:
* Penicillin => 6-Aminopenicillanate. Penicillin + H2O <=> Carboxylate + 6-Aminopenicillanate (R02170, EC 3.5.1.11). Catalysed by penicillin G amidase: HEP74_01359, HEP74_01528.

Other genes on the map:
* HEP74_01099: class
